Glycolysis / Gluconeogenesis in Deferribacter desulfuricans SSM1
Subsystem of EMBL GEMs Deferribacter desulfuricans SSM1, a genome-scale metabolic model of Deferribacter desulfuricans SSM1. It holds 19 reactions and 16 genes.
The model file names no subsystems; reactions are grouped by the subsystem or pathway that their identifiers have in BiGG, VMH, KEGG or MetaCyc, so a group may be only a fragment of its pathway.

reaction | equation | compartment | EC | gene rule | PMID
ALCD2y: Alcohol dehydrogenase (ethanol, NADP) | Ethanol + NADP+ <-> Acetaldehyde + H+ + NADPH | cytosol | 1.1.1.1, 1.1.1.184, 1.1.1.2 | WP_013008628.1 | -
ENO: Enolase | D-Glycerate 2-phosphate <-> H2O + Phosphoenolpyruvate | cytosol | 4.2.1.11 | WP_013006960.1 | -
PYK: Pyruvate kinase | ADP + H+ + Phosphoenolpyruvate -> ATP + Pyruvate | cytosol | 2.7.1.40 | WP_013008062.1 | -
LDH_L: L-lactate dehydrogenase | L-Lactate + NAD+ <-> H+ + NADH + Pyruvate | cytosol | 1.1.1.27 | - | -
POR_syn: Pyruvate-ferredoxin oxidoreductase | CoA + Pyruvate + 2 Oxidized ferredoxin -> Acetyl-CoA + CO2 + H+ + 2 Reduced ferredoxin | cytosol | 1.2.7.1, 1.2.7.11 | - | -
HEX1: Hexokinase (D-glucose:ATP) | ATP + D-Glucose -> ADP + D-Glucose 6-phosphate + H+ | cytosol | 2.7.1.2 | WP_013008046.1 | -
PGI: Glucose-6-phosphate isomerase | D-Glucose 6-phosphate <-> D-Fructose 6-phosphate | cytosol | 5.3.1.9 | WP_013007743.1 | -
PFK: Phosphofructokinase | ATP + D-Fructose 6-phosphate -> ADP + D-Fructose 1,6-bisphosphate + H+ | cytosol | 2.7.1.11 | WP_013007659.1 | -
FBA: Fructose-bisphosphate aldolase | D-Fructose 1,6-bisphosphate <-> Dihydroxyacetone phosphate + Glyceraldehyde 3-phosphate | cytosol | 4.1.2.13 | WP_041223514.1 | -
TPI: Triose-phosphate isomerase | Dihydroxyacetone phosphate <-> Glyceraldehyde 3-phosphate | cytosol | 5.3.1.1 | WP_013006889.1 or WP_013008589.1 | -
GAPD: Glyceraldehyde-3-phosphate dehydrogenase | Glyceraldehyde 3-phosphate + NAD+ + Phosphate <-> 3-Phospho-D-glyceroyl phosphate + H+ + NADH | cytosol | 1.2.1.59 | WP_013008590.1 | -
GAPDi_nadp: Glyceraldehyde-3-phosphate dehydrogenase (NAD(P)+) (phosphorylating) | 3-Phospho-D-glyceroyl phosphate + H+ + NADPH -> Glyceraldehyde 3-phosphate + NADP+ + Phosphate | cytosol | 1.2.1.59 | WP_013008590.1 | -
PGK: Phosphoglycerate kinase | 3-Phospho-D-glycerate + ATP <-> 3-Phospho-D-glyceroyl phosphate + ADP | cytosol | 2.7.2.3 | WP_013008589.1 | -
FBP: Fructose-bisphosphatase | D-Fructose 1,6-bisphosphate + H2O -> D-Fructose 6-phosphate + Phosphate | cytosol | 3.1.3.11 | WP_013008115.1 | -
PEPCK_re: PEPCK re | GTP + Oxaloacetate -> CO2 + GDP + Phosphoenolpyruvate | cytosol | 4.1.1.32 | WP_013008167.1 | -
PGM: Phosphoglycerate mutase | D-Glycerate 2-phosphate <-> 3-Phospho-D-glycerate | cytosol | 5.4.2.12 | WP_013007893.1 or WP_013008773.1 | -
GLCP: Glycogen phosphorylase | Glycogen + Phosphate -> D-Glucose 1-phosphate | cytosol | - | - | -
GLGC: Glucose-1-phosphate adenylyltransferase | ATP + D-Glucose 1-phosphate + H+ -> ADPglucose + Diphosphate | cytosol | 2.7.7.27 | WP_013008410.1 | -
GLCS1: Glycogen synthase (ADPGlc) | ADPglucose -> ADP + Glycogen + H+ | cytosol | 2.4.1.21 | WP_013007078.1 | -

Genes: WP_013008628.1, WP_013006960.1, WP_041223514.1, WP_013008115.1, WP_013008590.1, WP_013007078.1, WP_013008410.1, WP_013008046.1, WP_013008167.1, WP_013007659.1, WP_013007743.1, WP_013008589.1, WP_013007893.1, WP_013008773.1, WP_013008062.1, WP_013006889.1